MapMan bin: Protein biosynthesis > translation initiation > Pre-Initiation Complex (PIC) module > eIF2 Met-tRNA binding factor activity > eIF2-GDP recycling complex (eIF2B) > component eIF2B-gamma
Species: Selaginella moellendorffii
Database: MapMan bin assignment (PLAZA 5.0)
Identifier: 17.4.1.2.3.3
Parent bin: Protein biosynthesis > translation initiation > Pre-Initiation Complex (PIC) module > eIF2 Met-tRNA binding factor activity > eIF2-GDP recycling complex (eIF2B)

Genes assigned to this bin (1):
- SMO117G0151
